Glycerol degradation via glycerol kinase pathway in Rosenbergiella nectarea

Class: Polyol metabolism. Proteins placed by automatic annotation (unreviewed entries).

Sub-pathway: sn-glycerol 3-phosphate from glycerol
Step 1 of 1: glycerol kinase (EC 2.7.1.30). Genes: glpK (SAMN05216522_109146, A0A1H9KI95)
  glycerol + ATP = sn-glycerol 3-phosphate + ADP + H(+) [RHEA:21644]
